Organism: Plasmodium coatneyi. Proteins placed by automatic annotation (unreviewed entries).

Other members. Genes: PCOAH_00032870 (A0A1B1E2J2), PCOAH_00046070 (A0A1B1E4C9), PCOAH_00053000 (A0A1B1E844)

Pathway: protein sumoylation (protein modification) in Plasmodium coatneyi.
